A KEGG organism pathway
Organism: Solanum lycopersicum (tomato) (Eukaryotes > Plants > Eudicots > Nightshade family)
Derived from the reference map by orthology, which does not show that the pathway is active here.

Interactions and regulation (reference wiring, genes placed by orthology)
* Key: -> activation, -| inhibition, => induced expression, =| repressed expression, --- binding, -+- dissociation, ..> indirect effect, -/- lost interaction, ... state change.
* the complex of 101259509 [FLS2] group (101259509 [FLS2], 101263667 [FLS2], 101248077 [FLS2], 101248361 [FLS2], 101266623 [FLS2], 101246110 [FLS2], 101264408 [FLS2], 104645856 [FLS2], 104645860 [FLS2], 104645862 [FLS2], 101247789 [FLS2]) + SERK3B/SERK3A -> 101264342 [MEKK1] (indirect effect)
* 101264342 [MEKK1] -> mek1 (phosphorylation)
* mek1 -> MAPK7/MAPK6/MAPK5 (phosphorylation)
* MAPK7/MAPK6/MAPK5 -> 104647127 [MKS1]/101244245 [MKS1]/101249467 [MKS1] (phosphorylation)
* 104647127 [MKS1]/101244245 [MKS1]/101249467 [MKS1] -> WRKY31/101268787 [WRKY33]
* the complex of 101264342 [MEKK1] + 101259509 [FLS2] group + SERK3B/SERK3A -> 101264342 [MEKK1] (indirect effect)
* MKK2 -> 101264342 [MEKK1]; MPK3/mpka1;1/MPK2 (phosphorylation)
* MPK3/mpka1;1/MPK2 -> 101257481 [VIP1]/101263700 [VIP1]; ACS2 group (ACS2, ACS1B, ACS6, ACS1A, 101258054 [ACS1_2_6], 101258353 [ACS1_2_6], 101260914 [ACS1_2_6]) (phosphorylation)
* MPK3/mpka1;1/MPK2 -> 101254769 [WRKY22] group (101254769 [WRKY22], 104646114 [WRKY22], 104647603 [WRKY22], 104647604 [WRKY22], 104647595 [WRKY22], 101258194 [WRKY22], 112941466 [WRKY22], 101261749 [WRKY22], 104647605 [WRKY22], 101245784 [WRKY29]) (indirect effect)
* 101257481 [VIP1]/101263700 [VIP1] => PR1b1 group (PR1b1, P4, PR1a2, PR-1a1, 101257309 [PR1], 101265854 [PR1], 100191111 [PR1], 101257608 [PR1])
* 101262346 [OXI1] -> NDK group (NDK, 101244761 [ndk], 101262221 [ndk], 104648939 [ndk], 101260252 [ndk]); MPK3/mpka1;1/MPK2; 101264683 [ANP1]/101249577 [ANP1] (indirect effect)
* 101264683 [ANP1]/101249577 [ANP1] -> MKK2 (phosphorylation)
* NDK group -> MPK3/mpka1;1/MPK2 (phosphorylation)
* 778262 [TMEM222]/778265 [TMEM222]/778264 [TMEM222] -> ETR6 group (ETR6, ETR7, NR, ETR4, ETR5, ETR1, ETR2)
* ETR6 group -> CTR1/CTR3/CTR4
* CTR1/CTR3/CTR4 -| EIN2 (indirect effect)
* CTR1/CTR3/CTR4 -| MKK4 (phosphorylation)
* MKK4 -> MPK3/mpka1;1/MPK2 (phosphorylation)
* MPK3/mpka1;1/MPK2 -> EIL3 group (EIL3, EIL2, EIL4, EIL1, 101264242 [EIN3], 101253880 [EIN3], 101249950 [EIN3], 101260322 [EIN3], 101255685 [EIN3]) (phosphorylation)
* EIL3 group => EREB group (EREB, ERF-C3, ERF-C9, ERF-C8, 606712 [ERF1], 101267105 [ERF1], 101262522 [ERF1], ERF-C10, 101246590 [ERF1])
* EREB group => CHI17 group (CHI17, CHI3, CHI9, CHI14, 101265876 [CHIB], 101258911 [CHIB], 101267358 [CHIB], 101259497 [CHIB], 101251136 [CHIB], 101266770 [CHIB])
* 101252056 [MKK3] -> MPK9/MAPK8 (phosphorylation)
* MPK9/MAPK8 => PR1b1 group (indirect effect)
* 101252056 [MKK3] -> mpka1;1/MPK2 (phosphorylation)
* mpka1;1/MPK2 -| MYC2/MYC1 (phosphorylation)
* MYC2/MYC1 =| CHI17 group
* XRN4 -| EBF1 group (EBF1, EBF2, 101248690 [EBF1_2], 101253906 [EBF1_2]) (indirect effect)
* EBF1 group -| EIL3 group (ubiquitination)
* PYL9 group (PYL9, 101251256 [PYL], 101256856 [PYL], 101261414 [PYL], 101245998 [PYL], 101250944 [PYL], 101246907 [PYL], 101246807 [PYL], 101245105 [PYL], 101258963 [PYL], 101267127 [PYL], 101268417 [PYL], 101258886 [PYL]) -| PP2C-1 group (PP2C-1, PP2C-2, ABI2, 101253664 [PP2C], 101253974 [PP2C], 101254275 [PP2C], 101249794 [PP2C], 101248778 [PP2C], 101268450 [PP2C], 101265524 [PP2C], 101258071 [PP2C], 101244003 [PP2C], 101255229 [PP2C], 101250718 [PP2C])
* PP2C-1 group -| SRK2C group (SRK2C, 101268620 [SNRK2], 101248921 [SNRK2], 101251432 [SNRK2], 101262107 [SNRK2], 101261086 [SNRK2], 101250433 [SNRK2], 101265336 [SNRK2]) (dephosphorylation)
* SRK2C group -> 101265257 [MAPKKK17_18] group (101265257 [MAPKKK17_18], 101261859 [MAPKKK17_18], 101255811 [MAPKKK17_18], 101256105 [MAPKKK17_18], 101258387 [MAPKKK17_18], 101254919 [MAPKKK17_18], 101255217 [MAPKKK17_18]) (indirect effect)
* 101265257 [MAPKKK17_18] group -> 101252056 [MKK3]
* mek1 -> MAPK7 group (MAPK7, MAPK6, MAPK5, mpka1;1, MPK2) (phosphorylation)
* RBOH1 group (RBOH1, Wfi1, 101251928 [RBOH], 101252395 [RBOH], 101246440 [RBOH], 101258675 [RBOH]) => 101262346 [OXI1] (indirect effect)
* 101266023 [EPF1_2]/104644846 [EPF1_2] -> 101244640 [ER]/101266437 [ER]
* 101244640 [ER]/101266437 [ER] -> 101258826 [YDA]/101263615 [YDA]/101255020 [YDA]
* 101258826 [YDA]/101263615 [YDA]/101255020 [YDA] -> MKK2 (phosphorylation)
* MPK3/mpka1;1/MPK2 -| 101256653 [SPCH] (phosphorylation)

Genes
* 101259509: LRR receptor-like serine/threonine-protein kinase FLS2 [K13420; EC 2.7.11.1]
* 101263667: LRR receptor-like serine/threonine-protein kinase FLS2 [K13420; EC 2.7.11.1]
* 101248077: probable LRR receptor-like serine/threonine-protein kinase At3g47570 [K13420; EC 2.7.11.1]
* 101248361: LRR receptor-like serine/threonine-protein kinase EFR [K13420; EC 2.7.11.1]
* 101266623: receptor kinase-like protein Xa21 [K13420; EC 2.7.11.1]
* 101246110: LRR receptor-like serine/threonine-protein kinase EFR [K13420; EC 2.7.11.1]
* 101264408: putative receptor-like protein kinase At3g47110 [K13420; EC 2.7.11.1]
* 104645856: probable LRR receptor-like serine/threonine-protein kinase At3g47570 [K13420; EC 2.7.11.1]
* 104645860: LRR receptor-like serine/threonine-protein kinase GSO1 isoform X1 [K13420; EC 2.7.11.1]
* 104645862: probable LRR receptor-like serine/threonine-protein kinase At3g47570 [K13420; EC 2.7.11.1]
* 101247789: probable LRR receptor-like serine/threonine-protein kinase At3g47570 [K13420; EC 2.7.11.1]
* SERK3B (100736531): somatic embryogenesis receptor kinase 3B precursor [K13416; EC 2.7.10.1, 2.7.11.1]
* SERK3A (100736467): somatic embryogenesis receptor kinase 3A precursor [K13416; EC 2.7.10.1, 2.7.11.1]
* 101264342: mitogen-activated protein kinase kinase kinase 1-like [K13414; EC 2.7.11.25]
* mek1 (543720): MAP kinase kinase [K20603; EC 2.7.12.2]
* MAPK7 (100736536): mitogen-activated protein kinase 7 [K20600; EC 2.7.11.24]
* MAPK6 (100736474): mitogen-activated protein kinase 6 [K20600; EC 2.7.11.24]
* MAPK5 (100534642): mitogen-activated protein kinase 5 [K20600; EC 2.7.11.24]
* 104647127: protein MKS1 [K20725]
* 101244245: protein MKS1 [K20725]
* 101249467: protein MKS1-like [K20725]
* 101268787: probable WRKY transcription factor 26 [K13424]
* WRKY31 (101255501): WRKY transcription factor 31 [K13424]
* MKK2 (543946): mitogen-activated protein kinase kinase 2 [K13413; EC 2.7.12.2]
* MPK3 (543880): mitogen-activated protein kinase 3 [K20536; EC 2.7.11.24]
* mpka1;1 (543792): Mitogen-activated protein kinase [K14512; EC 2.7.11.24]
* MPK2 (543879): mitogen-activated protein kinase 2 [K14512; EC 2.7.11.24]
* 101257481: transcription factor VIP1 [K20557]
* 101263700: transcription factor VIP1 [K20557]
* PR-1a1 (544083): pathogenesis-related protein 1A1 precursor [K13449]
* PR1b1 (544123): pathogenesis-related leaf protein 6 precursor [K13449]
* P4 (544185): pathogenesis-related leaf protein 4 precursor [K13449]
* 101257309: pathogenesis-related leaf protein 4-like [K13449]
* 101265854: pathogenesis-related leaf protein 4 [K13449]
* 100191111: PR1 protein precursor [K13449]
* 101257608: pathogenesis-related leaf protein 6 [K13449]
* PR1a2 (101266151): pathogenesis-related protein precursor [K13449]
* 101254769: WRKY transcription factor 22-like [K13425]
* 104646114: probable WRKY transcription factor 27 [K13425]
* 104647603: probable WRKY transcription factor 15 [K13425]
* 104647604: probable WRKY transcription factor 27 [K13425]
* 104647595: probable WRKY transcription factor 4 [K13425]
* 101258194: WRKY transcription factor 22-like [K13425]
* 112941466: disease resistance protein RRS1-like [K13425]
* 101261749: WRKY transcription factor 22 [K13425]
* 104647605: probable WRKY transcription factor 27 [K13425]
* 101245784: probable WRKY transcription factor 29 [K13426]
* 101258054: 1-aminocyclopropane-1-carboxylate synthase-like [K20772; EC 4.4.1.14]
* 101258353: 1-aminocyclopropane-1-carboxylate synthase-like [K20772; EC 4.4.1.14]
* ACS2 (606304): 1-aminocyclopropane-1-carboxylate synthase 2 [K20772; EC 4.4.1.14]
* ACS1B (101246650): 1-aminocyclopropane-1-carboxylate synthase-like [K20772; EC 4.4.1.14]
* ACS6 (606302): 1-aminocyclopropane-1-carboxylate synthase [K20772; EC 4.4.1.14]
* ACS1A (544028): 1-aminocyclopropane-1-carboxylate synthase [K20772; EC 4.4.1.14]
* 101260914: 1-aminocyclopropane-1-carboxylate synthase-like [K20772; EC 4.4.1.14]
* 101262346: serine/threonine-protein kinase OXI1 [K20714; EC 2.7.11.1]
* 101244761: nucleoside diphosphate kinase 2, chloroplastic [K00940; EC 2.7.4.6]
* NDK (544095): nucleoside diphosphate kinase [K00940; EC 2.7.4.6]
* 101262221: nucleoside diphosphate kinase 2, chloroplastic [K00940; EC 2.7.4.6]
* 104648939: nucleoside diphosphate kinase 3 [K00940; EC 2.7.4.6]
* 101260252: nucleoside diphosphate kinase 3 [K00940; EC 2.7.4.6]
* 101264683: mitogen-activated protein kinase kinase kinase NPK1 [K20606; EC 2.7.11.25]
* 101249577: mitogen-activated protein kinase kinase kinase NPK1 [K20606; EC 2.7.11.25]
* 101252056: mitogen-activated protein kinase kinase 3 [K20607; EC 2.7.12.2]
* MPK9 (100736512): mitogen-activated protein kinase 9 [K20535; EC 2.7.11.24]
* MAPK8 (100736510): mitogen-activated protein kinase 8 [K20537; EC 2.7.11.24]
* ETR6 (543834): ethylene receptor ETR6 precursor [K14509; EC 2.7.13.-]
* ETR7 (101249081): protein EIN4-like [K14509; EC 2.7.13.-]
* NR (544279): ethylene receptor NR [K14509; EC 2.7.13.-]
* ETR4 (543588): ethylene receptor ETR4 precursor [K14509; EC 2.7.13.-]
* ETR5 (543589): ethylene receptor ETR5 precursor [K14509; EC 2.7.13.-]
* ETR1 (606298): ethylene receptor 1 [K14509; EC 2.7.13.-]
* ETR2 (606299): ethylene receptor 2 [K14509; EC 2.7.13.-]
* CTR1 (544127): ethylene-inducible CTR1-like protein kinase [K14510; EC 2.7.11.1]
* CTR3 (543907): CTR1-like protein kinase [K14510; EC 2.7.11.1]
* CTR4 (543908): CTR1-like protein kinase [K14510; EC 2.7.11.1]
* 778262: green ripe [K20726]
* 778265: green ripe-like 2 [K20726]
* 778264: green ripe-like 1 [K20726]
* 101263483: copper-transporting ATPase RAN1 [K17686; EC 7.2.2.8]
* 101255059: copper-transporting ATPase HMA4-like [K17686; EC 7.2.2.8]
* 101261734: probable copper-transporting ATPase HMA5 isoform X1 [K17686; EC 7.2.2.8]
* 101262035: LOW QUALITY PROTEIN: probable copper-transporting ATPase HMA5 [K17686; EC 7.2.2.8]
* 101267332: copper-transporting ATPase PAA2, chloroplastic [K17686; EC 7.2.2.8]
* 101265776: copper-transporting ATPase PAA1, chloroplastic isoform X1 [K17686; EC 7.2.2.8]
* MKK4 (543948): MAPKK [K20604; EC 2.7.12.2]
* 101264242: ETHYLENE INSENSITIVE 3-like 3 protein isoform X1 [K14514]
* 101253880: putative ETHYLENE INSENSITIVE 3-like 4 protein [K14514]
* 101249950: ETHYLENE INSENSITIVE 3-like 3 protein isoform X1 [K14514]
* 101260322: putative ETHYLENE INSENSITIVE 3-like 4 protein [K14514]
* 101255685: putative ETHYLENE INSENSITIVE 3-like 4 protein [K14514]
* EIL3 (543680): protein EIN3-like3 [K14514]
* EIL2 (544228): protein EIN3-like2 [K14514]
* EIL4 (543518): protein ETHYLENE-INSENSITIVE 3-like 4 [K14514]
* EIL1 (543679): protein ETHYLENE INSENSITIVE 3-Like 1 [K14514]
* EIN2 (543928): ethylene-insensitive protein 2 [K14513]
* EBF1 (778234): EIN3-binding F-box protein 1 [K14515]
* EBF2 (778235): EIN3-binding F-box protein 2 [K14515]
* 101248690: EIN3-binding F-box protein 1 [K14515]
* 101253906: EIN3-binding F-box protein 1-like [K14515]
* XRN4 (100147714): protein ETHYLENE-INSENSITIVE5 [K20553; EC 3.1.13.-]
* EREB (543712): ethylene responsive element binding protein [K14516]
* 606712: ethylene-responsive transcription factor 1 [K14516]
* 101267105: ethylene-responsive transcription factor 1B [K14516]
* ERF-C3 (101247461): ethylene-responsive transcription factor 1B [K14516]
* 101262522: ethylene-responsive transcription factor 1B-like [K14516]
* ERF-C9 (101265792): ethylene-responsive transcription factor 1B-like [K14516]
* ERF-C10 (101244256): ethylene-responsive transcription factor 1B-like [K14516]
* ERF-C8 (101245906): ethylene-responsive transcription factor 1B-like [K14516]
* 101246590: ethylene-responsive transcription factor 1B [K14516]
* 101265876: endochitinase A-like [K20547; EC 3.2.1.14]
* 101258911: endochitinase A-like [K20547; EC 3.2.1.14]
* 101267358: endochitinase 4 [K20547; EC 3.2.1.14]
* CHI17 (544147): acidic 27 kDa endochitinase precursor [K20547; EC 3.2.1.14]
* CHI3 (544149): acidic 26 kDa endochitinase precursor [K20547; EC 3.2.1.14]
* CHI9 (544148): basic 30 kDa endochitinase precursor [K20547; EC 3.2.1.14]
* 101259497: endochitinase-like [K20547; EC 3.2.1.14]
* 101251136: endochitinase [K20547; EC 3.2.1.14]
* 101266770: endochitinase 3-like [K20547; EC 3.2.1.14]
* CHI14 (544146): basic endochitinase precursor [K20547; EC 3.2.1.14]
* MYC2 (544165): transcription factor MYC2 [K13422]
* MYC1 (101261048): transcription factor MYC1 [K13422]
* 101251256: abscisic acid receptor PYL8 [K14496]
* 101256856: abscisic acid receptor PYL4 [K14496]
* 101261414: abscisic acid receptor PYL4-like [K14496]
* 101245998: abscisic acid receptor PYL4-like [K14496]
* 101250944: abscisic acid receptor PYL4 [K14496]
* 101246907: abscisic acid receptor PYL2-like [K14496]
* 101246807: abscisic acid receptor PYL9 [K14496]
* 101245105: regulatory component of ABA receptor3-like [K14496]
* 101258963: abscisic acid receptor PYL4 [K14496]
* 101267127: abscisic acid receptor PYR1 [K14496]
* 101268417: abscisic acid receptor PYR1 [K14496]
* 101258886: abscisic acid receptor PYL3 [K14496]
* PYL9 (101263741): abscisic acid receptor PYL4-like [K14496]
* 101253664: probable protein phosphatase 2C 75 [K14497; EC 3.1.3.16]
* 101253974: probable protein phosphatase 2C 75 [K14497; EC 3.1.3.16]
* 101254275: probable protein phosphatase 2C 75 [K14497; EC 3.1.3.16]
* 101249794: protein phosphatase 2C 51-like [K14497; EC 3.1.3.16]
* PP2C-1 (100316894): protein phosphatase 2C ABI2 homolog [K14497; EC 3.1.3.16]
* 101248778: protein phosphatase 2C 37 [K14497; EC 3.1.3.16]
* 101268450: probable protein phosphatase 2C 75 isoform X2 [K14497; EC 3.1.3.16]
* 101265524: protein phosphatase 2C 53 isoform X1 [K14497; EC 3.1.3.16]
* PP2C-2 (100316895): protein phosphatase 2C AHG3 homolog [K14497; EC 3.1.3.16]
* 101258071: protein phosphatase 2C [K14497; EC 3.1.3.16]
* 101244003: probable protein phosphatase 2C 24 [K14497; EC 3.1.3.16]
* ABI2 (101261835): protein phosphatase 2C 50 isoform X2 [K14497; EC 3.1.3.16]
* 101255229: protein phosphatase 2C 51-like [K14497; EC 3.1.3.16]
* 101250718: probable protein phosphatase 2C 6 [K14497; EC 3.1.3.16]
* 101268620: serine/threonine-protein kinase SRK2E [K14498; EC 2.7.11.1]
* 101248921: serine/threonine-protein kinase SRK2B [K14498; EC 2.7.11.1]
* 101251432: serine/threonine-protein kinase SRK2I isoform X1 [K14498; EC 2.7.11.1]
* 101262107: serine/threonine-protein kinase SAPK2 [K14498; EC 2.7.11.1]
* 101261086: serine/threonine-protein kinase SAPK2 [K14498; EC 2.7.11.1]
* SRK2C (100037510): SNF1-related kinase [K14498; EC 2.7.11.1]
* 101250433: serine/threonine-protein kinase SAPK3 [K14498; EC 2.7.11.1]
* 101265336: serine/threonine-protein kinase SAPK7 [K14498; EC 2.7.11.1]
* 101265257: mitogen-activated protein kinase kinase kinase 18-like [K20716]
* 101261859: mitogen-activated protein kinase kinase kinase 18-like [K20716]
* 101255811: mitogen-activated protein kinase kinase kinase 18-like [K20716]
* 101256105: mitogen-activated protein kinase kinase kinase 18-like [K20716]
* 101258387: mitogen-activated protein kinase kinase kinase 18-like [K20716]
* 101254919: mitogen-activated protein kinase kinase kinase 17-like [K20716]
* 101255217: mitogen-activated protein kinase kinase kinase 18-like [K20716]
* 101259333: catalase isozyme 3 [K03781; EC 1.11.1.6]
* cat1 (543990): catalase isozyme 1 [K03781; EC 1.11.1.6]
* CAT2 (543585): catalase isozyme 2 [K03781; EC 1.11.1.6]
* 101245298: calmodulin [K02183]
* 101251639: probable calcium-binding protein CML30 [K02183]
* CaM6 (543984): calmodulin [K02183]
* 101243958: calmodulin [K02183]
* CaM2 (544131): calmodulin 2 [K02183]
* CaM1 (101256315): calmodulin 1 [K02183]
* CaM3 (101256434): calmodulin 3 [K02183]
* CaM5 (101249621): calmodulin 5 [K02183]
* 101258272: probable calcium-binding protein CML30 [K02183]
* 101264550: calcium-binding protein CP1 [K02183]
* 101251928: respiratory burst oxidase homolog protein B [K13447; EC 1.6.3.-, 1.11.1.-]
* 101252395: respiratory burst oxidase homolog protein E-like isoform X1 [K13447; EC 1.6.3.-, 1.11.1.-]
* 101246440: respiratory burst oxidase homolog protein D [K13447; EC 1.6.3.-, 1.11.1.-]
* 101258675: respiratory burst oxidase homolog protein E isoform X2 [K13447; EC 1.6.3.-, 1.11.1.-]
* RBOH1 (543571): NADPH oxidase isoform X1 [K13447; EC 1.6.3.-, 1.11.1.-]
* Wfi1 (543603): whitefly-induced gp91-phox [K13447; EC 1.6.3.-, 1.11.1.-]
* 101266023: protein EPIDERMAL PATTERNING FACTOR 2 [K20729]
* 104644846: protein EPIDERMAL PATTERNING FACTOR 1 [K20729]
* 101244640: LRR receptor-like serine/threonine-protein kinase ERL1 [K20718; EC 2.7.11.1]
* 101266437: LRR receptor-like serine/threonine-protein kinase ERECTA [K20718; EC 2.7.11.1]
* 101258826: mitogen-activated protein kinase kinase kinase YODA-like [K20717; EC 2.7.11.25]
* 101263615: mitogen-activated protein kinase kinase kinase YODA [K20717; EC 2.7.11.25]
* 101255020: mitogen-activated protein kinase kinase kinase YODA isoform X1 [K20717; EC 2.7.11.25]
* 101256653: transcription factor SPEECHLESS [K20558]

Name of this pathway: MAPK signaling pathway - plant - Solanum lycopersicum (tomato)
KEGG pathway sly04016
Class: Environmental Information Processing > Signal transduction

Mitogen-activated protein kinase (MAPK) cascades, the evolutionarily conserved signaling modules in all eukaryotes, serve in transducing extracellular signals to the nucleus or cytoplasm for appropriate cellular responses, including cell division, differentiation, programmed cell death, and adaption to various stresses. In plant, several cascades are triggered by different biotic and abiotic stress stimuli such as pathogen infection, wounding, low temperature, drought, osmotic shock, high salinity, and reactive oxygen species. MAPK pathways also play pivotal roles in processes such as hormonal and developmental signaling. Multiple functional pathways initiated from distinct receptors often share the same kinase components while maintaining their signaling specificity. In contrast to those of animals and fungi, all the plant MAPK genes that have been reported belong to extracellular signal-regulated kinase (ERK) subfamily.
